Pathway: Folate transport and metabolism - Bradyrhizobium brasilense CB627
KEGG pathway bbra04981
Organism: Bradyrhizobium brasilense CB627 (Prokaryotes > Bacteria > Alphaproteobacteria > Bradyrhizobium)
Genes are placed on KEGG's reference pathway by orthology. The organism may not use every step.
Class: Organismal Systems > Digestive system

## Genes
QA636_38430: 5-formyltetrahydrofolate cyclo-ligase [K01934; EC 6.3.3.2]
QA636_13615: dihydrofolate reductase [K00287; EC 1.5.1.3]
glyA (QA636_20850): serine hydroxymethyltransferase [K00600; EC 2.1.2.1]
glyA (QA636_21825): serine hydroxymethyltransferase [K00600; EC 2.1.2.1]
QA636_13605: thymidylate synthase [K00560; EC 2.1.1.45]
metH (QA636_39745): methionine synthase [K00548; EC 2.1.1.13]
